Methylglyoxal Metabolism in Aliiglaciecola lipolytica E3
Subsystem of EMBL GEMs Aliiglaciecola lipolytica E3, a genome-scale metabolic model of Aliiglaciecola lipolytica E3. It holds 3 reactions and 5 genes.
The model file names no subsystems; reactions are grouped by the subsystem or pathway that their identifiers have in BiGG, VMH, KEGG or MetaCyc, so a group may be only a fragment of its pathway.

reaction | equation | compartment | EC | gene rule | PMID
MGSA: Methylglyoxal synthase | Dihydroxyacetone phosphate → Methylglyoxal + Phosphate | cytosol | 4.2.3.3 | WP_008845882.1 or WP_008846523.1 (can also be spontaneous) | -
LGTHL: Lactoylglutathione lyase | Reduced glutathione + Methylglyoxal → (R)-S-Lactoylglutathione | cytosol | 4.4.1.5 | WP_008846068.1 | -
GLYOX: Hydroxyacylglutathione hydrolase | H2O + (R)-S-Lactoylglutathione → Reduced glutathione + H+ + D-Lactate | cytosol | 3.1.2.6 | WP_008843212.1 or WP_008843638.1 | -

Genes: WP_008843212.1, WP_008843638.1, WP_008846068.1, WP_008845882.1, WP_008846523.1